Selenocysteinyl-tRNA(Sec) biosynthesis in Pandoraea thiooxydans

Class: Aminoacyl-tRNA biosynthesis. Proteins placed by automatic annotation (unreviewed entries).

Sub-pathway: L-seryl-tRNA(Sec) from L-serine and tRNA(Sec)
Step 1 of 1: serine--tRNA ligase (EC 6.1.1.11). Genes: serS (ABW99_02095, A0A0G3EJT5)
  tRNA(Ser) + L-serine + ATP = L-seryl-tRNA(Ser) + AMP + diphosphate + H(+) [RHEA:12292]
  tRNA(Sec) + L-serine + ATP = L-seryl-tRNA(Sec) + AMP + diphosphate + H(+) [RHEA:42580]
